Organism: Gibbsiella quercinecans. Proteins placed by automatic annotation (unreviewed entries).

Member: cysteine desulfurase (EC 2.8.1.7). Genes: iscS (AWC35_17615, A0A250B511)
  (sulfur carrier)-H + L-cysteine = (sulfur carrier)-SH + L-alanine [RHEA:43892]
Member: cysteine desulfurase (EC 2.8.1.7); selenocysteine lyase (EC 4.4.1.16). Genes: sufS (AWC35_23095, A0A250B6X6)
  (sulfur carrier)-H + L-cysteine = (sulfur carrier)-SH + L-alanine [RHEA:43892]
  L-selenocysteine + AH2 = hydrogenselenide + L-alanine + A + H(+) [RHEA:11632]
Other members. Genes: sufE (AWC35_23100, A0A250B789)

Pathway: iron-sulfur cluster biosynthesis (cofactor biosynthesis) in Gibbsiella quercinecans.
